Butanoate metabolism in Pontibacillus chungwhensis BH030062
Subsystem of EMBL GEMs Pontibacillus chungwhensis BH030062, a genome-scale metabolic model of Pontibacillus chungwhensis BH030062. It holds 3 reactions and 3 genes.
The model file names no subsystems; reactions are grouped by the subsystem or pathway that their identifiers have in BiGG, VMH, KEGG or MetaCyc, so a group may be only a fragment of its pathway.

1. Butyrate kinase, EC 2.7.2.7
   ATP + Butyrate (n-C4:0) → ADP + Butanoyl phosphate  (cytosol)
   Genes: WP_036782205.1

2. Phosphate butyryltransferase, EC 2.3.1.19
   Butanoyl-CoA + Phosphate ⇌ CoA + Butanoyl phosphate  (cytosol)
   Genes: WP_036780111.1 or WP_036782023.1

3. HCO3 equilibration reaction, EC 4.2.1.1
   CO2 + H2O ⇌ H+ + Bicarbonate  (cytosol)
   Genes: none (spontaneous)